Phenylalanine degradation III

Organism: Cucumis sativus
Source: Plant Reactome R-CSA-1119267; GO: L-phenylalanine catabolic process (GO:0006559)

Inferred computationally, by protein orthology, from the curated rice pathway; names of forms and residue numbers follow that pathway's proteins.

Parent pathway: Amino acid catabolism

Steps, following the curated links (steps without a link are placed after those that make their inputs):

1. Conversion of L-Phe into phenylpyruvate utilizing 2-oxo-glutarate
Inputs: L-Phe + 2OG
Outputs: L-Glu + phenylpyruvate
Takes place in: cytosol
Where:
  L-Phe = L-phenylalanine zwitterion
  2OG = 2-oxoglutarate(2-)
  L-Glu = L-glutamate(1-)
  phenylpyruvate = keto-phenylpyruvic acid

2. Conversion of cytosolic phenylpyruvate into phenylacetaldehyde
Inputs: phenylpyruvate
Outputs: CO2 + Phenylacetaldehyde
Takes place in: cytosol
Enzyme or catalyst: Homologues of PDC2, phenylpyruvate decarboxylase activity (EC 4.1.1.43)
Where:
  Homologues of PDC2 = any of LOC101217304, Csa_4G312240, LOC101207963, LOC101207348, Csa_4G312270
Follows, from another pathway: aromatic amino acid transferase (in Phenylalanine biosynthesis I)
Next: step 3

3. Conversion of cytosolic phenylacetaldehyde into phenylethanol
Inputs: Phenylacetaldehyde + NADH
Outputs: NAD+ + 2-phenylethanol
Takes place in: cytosol
Enzyme or catalyst: ADH, alcohol dehydrogenase (NAD+) activity (EC 1.1.1.1)
Where:
  ADH = any of Homologues of ADH, LOC101208145
  Homologues of ADH = any of LOC101209854, LOC101206036

Members (8): Csa_4G312240, Csa_4G312270, LOC101206036, LOC101207348, LOC101207963, LOC101208145, LOC101209854, LOC101217304